L-methionine biosynthesis via de novo pathway in Paracandidimonas soli

Class: Amino-acid biosynthesis. Proteins placed by automatic annotation (unreviewed entries).

Sub-pathway: L-homoserine from L-aspartate
Step 1 of 3: aspartate kinase (EC 2.7.2.4). Genes: EV686_10961 (A0A4R3UVA5)
  L-aspartate + ATP = 4-phospho-L-aspartate + ADP [RHEA:23776]
Step 2 of 3: aspartate-semialdehyde dehydrogenase (EC 1.2.1.11). Genes: asd (EV686_102547, A0A4R3VD87)
  L-aspartate 4-semialdehyde + phosphate + NADP(+) = 4-phospho-L-aspartate + NADPH + H(+) [RHEA:24284]

Sub-pathway: L-methionine from L-homocysteine (MetE route)
Step 1 of 1: 5-methyltetrahydropteroyltriglutamate--homocysteine S-methyltransferase (EC 2.1.1.14). Genes: metE (EV686_102600, A0A4R3VGA9)
  5-methyltetrahydropteroyltri-L-glutamate + L-homocysteine = tetrahydropteroyltri-L-glutamate + L-methionine [RHEA:21196]

Sub-pathway: L-methionine from L-homocysteine (MetH route)
Step 1 of 1: methionine synthase (EC 2.1.1.13). Genes: EV686_101525 (A0A4R3VGB3)
  (6S)-5-methyl-5,6,7,8-tetrahydrofolate + L-homocysteine = (6S)-5,6,7,8-tetrahydrofolate + L-methionine [RHEA:11172]

Sub-pathway: O-succinyl-L-homoserine from L-homoserine
Step 1 of 1: homoserine O-succinyltransferase (EC 2.3.1.46). Genes: metXS (EV686_11117, A0A4R3UPI6)
  L-homoserine + succinyl-CoA = O-succinyl-L-homoserine + CoA [RHEA:22008]

Not placed at a step:
Other members. Genes: EV686_104306 (A0A4R3V327)
